7,8-dihydroneopterin triphosphate biosynthesis in Candidatus Methylospira mobilis

Class: Cofactor biosynthesis. Proteins placed by automatic annotation (unreviewed entries).

Sub-pathway: 7,8-dihydroneopterin triphosphate from GTP
Step 1 of 1: GTP cyclohydrolase I (EC 3.5.4.16). Genes: folE (F6R98_12615, A0A5Q0BHQ1)
  GTP + H2O = 7,8-dihydroneopterin 3'-triphosphate + formate + H(+) [RHEA:17473]
